# Phytohormone action > jasmonic acid > perception and signal transduction > receptor complex

Organism: Beta vulgaris subsp. vulgaris
Source: MapMan bin assignment (MapMan store resource 534)

Phytohormone action > jasmonic acid > perception and signal transduction > receptor complex > component COI (1):
bv2_024250_tjuw

Identifier: 11.7.2.1
Parent bin: Phytohormone action > jasmonic acid > perception and signal transduction
Child terms with annotated genes: Phytohormone action > jasmonic acid > perception and signal transduction > receptor complex > component COI (1)
